FoF1-type ATP synthase in Photobacterium profundum SS9

Genome GCF_000196255.1 (Gammaproteobacteria); 9 of 12 orthologous groups present.

- AtpA, FoF1-type ATP synthase, alpha subunit (COG0056; EC 7.1.2.2): PBPR_RS18280 (WP_011220098.1, 513 aa), PBPR_RS19030 (WP_011220231.1, 513 aa)
  ATP + H2O + 4 H(+)(in) = ADP + phosphate + 5 H(+)(out)
- AtpD, FoF1-type ATP synthase, beta subunit (COG0055; EC 7.1.2.2): PBPR_RS18270 (WP_011220096.1, 468 aa), PBPR_RS19040 (WP_011220233.1, 461 aa)
  ATP + H2O + 4 H(+)(in) = ADP + phosphate + 5 H(+)(out)
- AtpG, FoF1-type ATP synthase, gamma subunit (COG0224; EC 7.1.2.2): PBPR_RS18275 (WP_011220097.1, 288 aa), PBPR_RS19035 (WP_011220232.1, 291 aa)
  ATP + H2O + 4 H(+)(in) = ADP + phosphate + 5 H(+)(out)
- AtpH, FoF1-type ATP synthase, delta subunit (COG0712; EC 7.1.2.2): PBPR_RS18285 (WP_011220099.1, 177 aa), PBPR_RS19025 (WP_011220230.1, 182 aa)
  ATP + H2O + 4 H(+)(in) = ADP + phosphate + 5 H(+)(out)
- AtpC, FoF1-type ATP synthase, epsilon subunit (COG0355; EC 7.1.2.2): PBPR_RS18265 (WP_011220095.1, 140 aa), PBPR_RS19045 (WP_011220234.1, 147 aa)
  ATP + H2O + 4 H(+)(in) = ADP + phosphate + 5 H(+)(out)
- AtpB, FoF1-type ATP synthase, membrane subunit a (COG0356; EC 7.1.2.2): PBPR_RS18300 (WP_011220102.1, 262 aa), PBPR_RS19010 (WP_011220228.1, 255 aa)
  ATP + H2O + 4 H(+)(in) = ADP + phosphate + 5 H(+)(out)
- AtpF, FoF1-type ATP synthase, membrane subunit b or b' (COG0711; EC 7.1.2.2): PBPR_RS18290 (WP_011220100.1, 156 aa)
  ATP + H2O + 4 H(+)(in) = ADP + phosphate + 5 H(+)(out)
- AtpE, FoF1-type ATP synthase, membrane subunit c/Archaeal/vacuolar-type H+-ATPase, subunit K (COG0636; EC 7.1.2.2): PBPR_RS18295 (WP_041394602.1, 85 aa)
  ATP + H2O + 4 H(+)(in) = ADP + phosphate + 5 H(+)(out)
- AtpI, FoF1-type ATP synthase accessory protein AtpI (COG3312; EC 7.1.2.2): PBPR_RS18305 (WP_011220103.1, 129 aa)
  ATP + H2O + 4 H(+)(in) = ADP + phosphate + 5 H(+)(out)
Not found in this genome: AtpZ (COG5336), Atp1 (COG5756), AtpR (COG5757)
